A KEGG organism pathway
Organism: Erwinia pyri (Prokaryotes > Bacteria > Enterobacteria > Erwinia)
The steps and any description are KEGG's general ones. This genome's genes are matched to them by orthology.

## Reactions
Trinitrotoluene => 4-Hydroxylamino-2,6-dinitrotoluene. Trinitrotoluene + 2 NADPH + 2 H+ <=> 4-Hydroxylamino-2,6-dinitrotoluene + 2 NADP+ + H2O (R08014, EC 1.-.-.-). Catalysed by nitroreductase: nfsA (Q3V30_14255); N-ethylmaleimide reductase: Q3V30_09365, Q3V30_12410, Q3V30_19305.
Trinitrotoluene => 4-Hydroxylamino-2,6-dinitrotoluene. Trinitrotoluene + 2 NADH + 2 H+ <=> 4-Hydroxylamino-2,6-dinitrotoluene + 2 NAD+ + H2O (R08017, EC 1.-.-.-). Catalysed by nitroreductase: nfsA; N-ethylmaleimide reductase: Q3V30_09365, Q3V30_12410, Q3V30_19305.
Trinitrotoluene => 2-Hydroxylamino-4,6-dinitrotoluene. Trinitrotoluene + 2 NADH + 2 H+ <=> 2-Hydroxylamino-4,6-dinitrotoluene + 2 NAD+ + H2O (R08042, EC 1.-.-.-). Catalysed by nitroreductase: nfsA; N-ethylmaleimide reductase: Q3V30_09365, Q3V30_12410, Q3V30_19305.

The pathway described above: Nitrotoluene degradation - Erwinia pyri
KEGG pathway epi00633
Class: Metabolism > Xenobiotics biodegradation and metabolism
